D-Alanine metabolism in Erwinia sp. (strain Ejp617)
Subsystem of Path2Models BMID000000142661, a genome-scale metabolic model of Erwinia sp. (strain Ejp617). It holds 2 reactions and 2 genes.
The model assigns no subsystems; reactions are grouped by the KEGG pathway of their KEGG reaction, so a group may be only a fragment of its pathway. Arrows are two-way because the pipeline did not curate directions.

- H(+) + D-alanyl-D-alanine + ADP + phosphate <=> 2 D-alanine zwitterion + ATP in the intracellular. D-alanine:D-alanine ligase (ADP-forming) (EC 6.3.2.4), encoded by EJP617_03490.
- D-alanine zwitterion <=> L-alanine zwitterion in the intracellular. alanine racemase (EC 5.1.1.1), encoded by EJP617_30750.

Genes: EJP617_03490, EJP617_30750